Heme O biosynthesis in Terribacillus aidingensis

Class: Porphyrin-containing compound metabolism. Proteins placed by automatic annotation (unreviewed entries).

Sub-pathway: heme O from protoheme
Step 1 of 1: heme o synthase (EC 2.5.1.141). Genes: ctaB (SAMN05421503_1169, A0A285NIL0)
  heme b + (2E,6E)-farnesyl diphosphate + H2O = Fe(II)-heme o + diphosphate [RHEA:28070]
